Novobiocin biosynthesis - Pseudomonas bijieensis
KEGG pathway pbz00401
Organism: Pseudomonas bijieensis (Prokaryotes > Bacteria > other Gammaproteobacteria > Pseudomonas)
The steps and any description are KEGG's general ones. This genome's genes are matched to them by orthology.
Class: Metabolism > Biosynthesis of other secondary metabolites

[Reactions]
  L-Tyrosine <=> 3-(4-Hydroxyphenyl)pyruvate. L-Tyrosine + 2-Oxoglutarate <=> 3-(4-Hydroxyphenyl)pyruvate + L-Glutamate (R00734, EC 2.6.1.1, 2.6.1.57, 2.6.1.9). Catalysed by aspartate aminotransferase: GN234_01575; aspartate aminotransferase: GN234_10540; histidinol-phosphate aminotransferase: GN234_09965, GN234_13525; aromatic-amino-acid transaminase: GN234_27825.
  Prephenate => 3-(4-Hydroxyphenyl)pyruvate. Prephenate + NAD+ <=> 3-(4-Hydroxyphenyl)pyruvate + CO2 + NADH + H+ (R01728, EC 1.3.1.12). Catalysed by cyclohexadieny/prephenate dehydrogenase / 3-phosphoshikimate 1-carboxyvinyltransferase: GN234_09960.
